Biosynthesis of unsaturated fatty acids - Shewanella alkalitolerans
KEGG pathway shns01040
Organism: Shewanella alkalitolerans (Prokaryotes > Bacteria > other Gammaproteobacteria > Shewanella)
Derived from the reference map by orthology, which does not show that the pathway is active here.
Class: Metabolism > Lipid metabolism

[Reactions]
Palmitoyl-CoA => Hexadecanoic acid. Palmitoyl-CoA + H2O <=> CoA + Hexadecanoic acid (R01274, EC 3.1.2.2, 3.1.2.20, 3.1.2.-). Catalysed by acyl-CoA thioesterase I: K0J45_12370; acyl-CoA thioesterase II: tesB (K0J45_13155).
Stearoyl-CoA => Oleoyl-CoA. Stearoyl-CoA + 2 Ferrocytochrome b5 + Oxygen + 2 H+ <=> Oleoyl-CoA + 2 Ferricytochrome b5 + 2 H2O (R02222, EC 1.14.19.1). Catalysed by stearoyl-CoA desaturase (Delta-9 desaturase): K0J45_00680.
Palmitoyl-CoA => Palmitoleoyl-CoA. Palmitoyl-CoA + 2 Ferrocytochrome b5 + Oxygen + 2 H+ <=> Palmitoleoyl-CoA + 2 Ferricytochrome b5 + 2 H2O (R12173, EC 1.14.19.1). Catalysed by stearoyl-CoA desaturase (Delta-9 desaturase): K0J45_00680.
